Organism: Rattus norvegicus (translated from human by orthology)
Modification: phosphorylation
Evidence: text mining, prediction, high-throughput screens or automatic expansion of pathway diagrams; not curated as such by hand; the effect may be indirect

Proteins and sites reported downstream:
1. Cebpb: Thr189 [Sparser; PMID 32231133]
2. Nos3: Thr494 [REACH; PMID 26457757]

Upstream protein: Apc